Organism: Ruminococcus gnavus ATCC 29149, genome GCF_009831375.1 (Clostridia); 9 of 12 orthologous groups of one pathway present.

- MetL1, Aspartate kinase (COG0527; EC 2.7.2.4): RGna_RS03155 (WP_009244618.1, 439 aa), RGna_RS17265 (WP_004844550.1, 402 aa)
- Asd, Aspartate-semialdehyde dehydrogenase (COG0136; EC 1.2.1.11): RGna_RS05690 (WP_009244462.1, 361 aa)
- DapA, 4-hydroxy-tetrahydrodipicolinate synthase (COG0329; EC 4.3.3.7): RGna_RS02820 (WP_233447384.1, 189 aa), RGna_RS06835 (WP_004841864.1, 301 aa), RGna_RS08325 (WP_024854133.1, 305 aa), RGna_RS11280 (WP_233447360.1, 271 aa), RGna_RS17215 (WP_004844561.1, 296 aa)
- DapB, 4-hydroxy-tetrahydrodipicolinate reductase (COG0289; EC 1.17.1.8): RGna_RS17220 (WP_004844560.1, 252 aa)
- AbgB, N-acetyldiaminopimelate deacetylase (COG1473; EC 3.5.1.47): RGna_RS18150 (WP_233447408.1, 425 aa)
- DapF, Diaminopimelate epimerase (COG0253; EC 5.1.1.7): RGna_RS13635 (WP_022037264.1, 277 aa), RGna_RS15325 (WP_004841684.1, 285 aa)
- LysA, Diaminopimelate decarboxylase (COG0019; EC 4.1.1.20): RGna_RS01615 (WP_004840698.1, 424 aa), RGna_RS12360 (WP_004844802.1, 372 aa)
- ARO8, 2-aminoadipate aminotransferase (COG1167; EC 2.6.1.39): RGna_RS01180 (WP_004840862.1, 465 aa), RGna_RS17150 (WP_004844577.1, 428 aa)
- Saccharopine reductase, EC 1.5.1.10 (COG1748): RGna_RS12355 (WP_009245674.1, 400 aa)
Not found in this genome: DapD (COG2171), LysX (COG0189), Lys2b (COG3320)

Pathway or system: Lysine biosynthesis.
